NOD-like receptor signaling pathway - Onychostruthus taczanowskii (white-rumped snowfinch)
KEGG pathway otc04621
Organism: Onychostruthus taczanowskii (white-rumped snowfinch) (Eukaryotes > Animals > Birds > Passeriformes)
Projected from a reference pathway through KEGG orthologs, so not all of it need apply to this organism.
Class: Organismal Systems > Immune system

## Interactions and regulation (reference wiring, genes placed by orthology)
* Key: -> activation, -| inhibition, => induced expression, =| repressed expression, --- binding, -+- dissociation, ..> indirect effect, -/- lost interaction, ... state change.
* SUGT1 -> NOD1
* NOD1 -> ATG16L1; RIPK2/121333980 [RIPK2]
* ATG16L1 --- ATG5; ATG12
* ATG16L1 -> GABARAPL1 group (GABARAPL1, GABARAPL2, MAP1LC3B, MAP1LC3A, MAP1LC3C)
* ATG12 -> GABARAPL1 group
* ATG5 --- ATG12
* ATG5 -> GABARAPL1 group
* RIPK2/121333980 [RIPK2] -> IKBKG
* IKBKG --- CHUK/IKBKB
* CHUK/IKBKB phosphorylates NFKBIA/NFKBIB
* NFKBIA/NFKBIB -+- NFKB1/RELA
* NFKB1/RELA -> IL1B; IL18; IL6; 121340076 [TNF]; 121348166 [IL8]/121348177 [IL8]/121348179 [IL8]; 121346861 [CCL5]; CAMP
* RIPK2/121333980 [RIPK2] -> TAB1/TAB2/TAB3; TRAF3
* TRAF3 -> IKBKE
* IKBKE --- TBK1; TANK
* IKBKE -> IRF7 (phosphorylation)
* IRF7 -> 121333061 [IFNA]/121345277 [IFNB]
* TAB1/TAB2/TAB3 --- MAP3K7
* MAP3K7 -> CHUK/IKBKB; MAPK1; MAPK9/MAPK10/MAPK8; MAPK11 group (MAPK11, MAPK12, MAPK14, MAPK13) (phosphorylation)
* MAPK1 -> JUN (phosphorylation)
* JUN -> IL1B; IL18; IL6; 121340076 [TNF]; 121348166 [IL8]/121348177 [IL8]/121348179 [IL8]; 121346861 [CCL5]; CAMP
* MAPK11 group -> JUN (phosphorylation)
* MAPK9/MAPK10/MAPK8 -> JUN (phosphorylation)
* XIAP -> RIPK2/121333980 [RIPK2] (ubiquitination)
* 121342542 [BIRC2_3] -> RIPK2/121333980 [RIPK2] (ubiquitination)
* CARD9 -> RIPK2/121333980 [RIPK2]
* TRAF2/TRAF5/TRAF6 -> RIPK2/121333980 [RIPK2]
* TNFAIP3 -> RIPK2/121333980 [RIPK2]
* NLRX1 -| MAVS
* MAVS -> TRAF3
* Calcium cation -> CASR/GPRC6A
* CASR/GPRC6A -> PLCB2/PLCB1/PLCB4
* PLCB2/PLCB1/PLCB4 -> D-myo-Inositol 1,4,5-trisphosphate
* D-myo-Inositol 1,4,5-trisphosphate -> ITPR1/ITPR2/ITPR3
* ITPR1/ITPR2/ITPR3 -> Calcium cation
* RNASEL -> DHX33
* DHX33 --- MAVS
* MAVS --- MFN1/MFN2
* 121335473 [CASP8]/121335530 [CASP8] --- FADD
* TLR4 -> TICAM1; MYD88
* TICAM1 -> IRF7
* MYD88 -> IRAK4
* IRAK4 --- TRAF6
* IRAK4 -> IKBKG
* NFKBIA/NFKBIB -> NFKB1/RELA (dissociation)
* TRAF6 --- IKBKG
* 121333061 [IFNA]/121345277 [IFNB] -> IFNAR1/IFNAR2
* IFNAR1/IFNAR2 -> JAK1; TYK2
* JAK1 --- TYK2
* JAK1 -> STAT1/STAT2
* NAMPT -> CYBB
* CYBB --- 121333982 [CYBA]
* L-Homocysteine -> CYBB
* RIPK1 -> DNM1L
* TXNIP --- TXN/TXN2
* SUGT1 --- HSP90AB1/HSP90AA1
* 121336803 [NLRP12] -| NFKB1/RELA
* RHOA -> PKN2
* STING1 -> TBK1
* TBK1 -> IRF7; NFKB1/RELA
* NFKB1/RELA -> 121333061 [IFNA]/121345277 [IFNB]

## Genes
* RNASEL (121344297): ribonuclease L [K01165]
* CTSB (121347450): cathepsin B [K01363; EC 3.4.22.1]
* BCL2 (121348363): apoptosis regulator Bcl-2 [K02161]
* FADD (121340228): FAS-associated death domain protein [K02373]
* NFKB1 (121346585): nuclear factor NF-kappa-B p105 subunit isoform X1 [K02580]
* NFKBIB (121339781): NF-kappa-B inhibitor beta [K02581]
* RIPK1 (121340487): receptor-interacting serine/threonine-protein kinase 1 isoform X1 [K02861; EC 2.7.11.1]
* 121340076: tumor necrosis factor superfamily, member 2 [K03156]
* TRAF2 (121336904): TNF receptor-associated factor 2 isoform X1 [K03173; EC 2.3.2.27]
* TRAF3 (121331801): TNF receptor-associated factor 3 isoform X1 [K03174]
* TRAF6 (121344869): TNF receptor-associated factor 6 [K03175; EC 2.3.2.27]
* PANX1 (121342540): pannexin 1 [K03443]
* NAMPT (121336284): nicotinamide phosphoribosyltransferase isoform X1 [K03462; EC 2.4.2.12]
* TXN (121333644): thioredoxin [K03671]
* TXN2 (121342298): thioredoxin [K03671]
* HSP90AB1 (121335747): heat shock protein HSP 90-beta [K04079]
* HSP90AA1 (121348338): heat shock protein HSP 90-alpha [K04079]
* MAPK1 (121339021): mitogen-activated protein kinase 1 [K04371; EC 2.7.11.24]
* 121335473: caspase-8-like [K04398; EC 3.4.22.61]
* 121335530: caspase-8-like [K04398; EC 3.4.22.61]
* TAB1 (121342470): TGF-beta-activated kinase 1 and MAP3K7-binding protein 1 [K04403]
* TAB2 (121346041): TGF-beta-activated kinase 1 and MAP3K7-binding protein 2 isoform X1 [K04404]
* MAP3K7 (121339974): mitogen-activated protein kinase kinase kinase 7 isoform X1 [K04427; EC 2.7.11.25]
* MAPK9 (121332208): mitogen-activated protein kinase 9 isoform X1 [K04440; EC 2.7.11.24]
* MAPK10 (121339886): mitogen-activated protein kinase 10 isoform X1 [K04440; EC 2.7.11.24]
* MAPK8 (121341643): mitogen-activated protein kinase 8 isoform X1 [K04440; EC 2.7.11.24]
* MAPK11 (121336326): mitogen-activated protein kinase 11 [K04441; EC 2.7.11.24]
* MAPK12 (121336380): mitogen-activated protein kinase 12 isoform X1 [K04441; EC 2.7.11.24]
* MAPK14 (121348027): mitogen-activated protein kinase 14 isoform X1 [K04441; EC 2.7.11.24]
* MAPK13 (121348029): mitogen-activated protein kinase 13 [K04441; EC 2.7.11.24]
* JUN (121345151): transcription factor AP-1 [K04448]
* CHUK (121336198): LOW QUALITY PROTEIN: inhibitor of nuclear factor kappa-B kinase subunit alpha [K04467; EC 2.7.11.10]
* RHOA (121347139): transforming protein RhoA [K04513]
* IL1B (121346759): interleukin-1 beta [K04519]
* BCL2L1 (121331575): bcl-2-like protein 1 [K04570]
* CASR (121339283): calcium-sensing receptor [K04612]
* GPRC6A (121346274): G protein-coupled receptor family C group 6 member A [K04622]
* XIAP (121331766): E3 ubiquitin-protein ligase XIAP isoform X1 [K04725; EC 2.3.2.27]
* MYD88 (121338173): myeloid differentiation primary response protein MyD88 [K04729]
* IRAK4 (121333037): interleukin-1 receptor-associated kinase 4 isoform X1 [K04733; EC 2.7.11.1]
* NFKBIA (121334017): NF-kappa-B inhibitor alpha [K04734]
* RELA (121340600): transcription factor p65 [K04735]
* ITPR1 (121347122): inositol 1,4,5-trisphosphate receptor type 1 isoform X1 [K04958]
* ITPR2 (121332088): inositol 1,4,5-triphosphate receptor type 2 [K04959]
* ITPR3 (121347941): inositol 1,4,5-trisphosphate receptor type 3 [K04960]
* 121345771: transient receptor potential cation channel subfamily V member 2 [K04971]
* TRPM2 (121342120): transient receptor potential cation channel subfamily M member 2 isoform X1 [K04977; EC 3.6.1.13]
* TRPM7 (121343576): transient receptor potential cation channel subfamily M member 7 isoform X1 [K04982; EC 2.7.11.1]
* IFNAR1 (121334736): LOW QUALITY PROTEIN: interferon alpha/beta receptor 1 [K05130]
* IFNAR2 (121334737): interferon alpha/beta receptor 2 isoform X1 [K05131]
* IL6 (121339595): interleukin-6 [K05405]
* TBK1 (121339472): serine/threonine-protein kinase TBK1 [K05410; EC 2.7.11.10]
* 121333061: interferon kappa-like [K05414]
* 121345277: interferon-like [K05415]
* IL18 (121340883): interleukin 18 [K05482]
* TICAM1 (121346613): TIR domain-containing adapter molecule 1 [K05842]
* PLCB2 (121335711): 1-phosphatidylinositol 4,5-bisphosphate phosphodiesterase beta-2 isoform X1 [K05858; EC 3.1.4.11]
* PLCB1 (121342624): 1-phosphatidylinositol 4,5-bisphosphate phosphodiesterase beta-1 isoform X1 [K05858; EC 3.1.4.11]
* PLCB4 (121342633): 1-phosphatidylinositol 4,5-bisphosphate phosphodiesterase beta-4 isoform X1 [K05858; EC 3.1.4.11]
* VDAC1 (121332329): voltage-dependent anion channel protein 1 [K05862]
* MFN2 (121343963): mitofusin 2 [K06030; EC 3.6.5.-]
* PRKCD (121347200): protein kinase C delta type isoform X1 [K06068; EC 2.7.11.13]
* YWHAE (121345755): 14-3-3 protein epsilon isoform X1 [K06630]
* IKBKB (121346776): inhibitor of nuclear factor kappa-B kinase subunit beta [K07209; EC 2.7.11.10]
* IKBKG (121337229): NF-kappa-B essential modulator [K07210]
* IKBKE (121345534): inhibitor of nuclear factor kappa-B kinase subunit epsilon [K07211; EC 2.7.11.10]
* 121333982: cytochrome b-245, alpha polypeptide [K08009]
* ATG12 (121333663): LOW QUALITY PROTEIN: ubiquitin-like protein ATG12 [K08336]
* ATG5 (121341411): autophagy protein 5 [K08339]
* GABARAPL1 (121332076): gamma-aminobutyric acid receptor-associated protein-like 1 [K08341]
* GABARAPL2 (121333853): gamma-aminobutyric acid receptor-associated protein-like 2 [K08341]
* NOD1 (121337590): nucleotide-binding oligomerization domain-containing protein 1 [K08727]
* 121333980: receptor-interacting serine/threonine-protein kinase 2-like [K08846; EC 2.7.11.1]
* RIPK2 (121340149): receptor-interacting serine/threonine-protein kinase 2 isoform X1 [K08846; EC 2.7.11.1]
* IRF7 (121344835): interferon regulatory factor 7 isoform X1 [K09447]
* TRAF5 (121340637): TNF receptor-associated factor 5 isoform X1 [K09849]
* 121348166: interleukin-8 isoform X1 [K10030]
* 121348177: interleukin-8-like [K10030]
* 121348179: interleukin-8-like [K10030]
* TLR4 (121336957): toll-like receptor 4 [K10160]
* MAP1LC3B (121333844): microtubule-associated proteins 1A/1B light chain 3B [K10435]
* MAP1LC3A (121335921): microtubule-associated proteins 1A/1B light chain 3A [K10435]
* MAP1LC3C (121346050): microtubule-associated proteins 1A/1B light chain 3C [K10435]
* JAK1 (121345104): tyrosine-protein kinase JAK1 [K11217; EC 2.7.10.2]
* TYK2 (121341214): non-receptor tyrosine-protein kinase TYK2 [K11219; EC 2.7.10.2]
* STAT1 (121335389): signal transducer and activator of transcription 1-alpha/beta [K11220]
* STAT2 (121337502): signal transducer and activator of transcription 2 [K11221]
* TNFAIP3 (121346184): tumor necrosis factor alpha-induced protein 3 [K11859; EC 3.4.19.12]
* BRCC3 (121331894): lys-63-specific deubiquitinase BRCC36 [K11864; EC 3.4.19.-]
* 121346861: C-C motif chemokine 5-like [K12499]
* MAVS (121335108): mitochondrial antiviral-signaling protein [K12648]
* TANK (121335442): TRAF family member-associated NF-kappa-B activator [K12650]
* NLRX1 (121340884): NLR family member X1 [K12653]
* STING1 (121332374): stimulator of interferon genes protein [K12654]
* TAB3 (121333431): TAK1-binding protein 3 [K12793]
* CARD9 (121336881): caspase recruitment domain-containing protein 9 [K12794]
* SUGT1 (121337251): suppressor of G2 allele of SKP1 [K12795]
* ERBIN (121341309): erbb2-interacting protein [K12796]
* PSTPIP1 (121348343): proline-serine-threonine phosphatase interacting protein 1 [K12804]
* CAMP (121338000): cathelicidin antimicrobial peptide [K13916]
* VDAC2 (121336041): voltage-dependent anion channel protein 2 [K15040]
* VDAC3 (121346777): voltage-dependent anion channel protein 3 [K15041]
* 121342542: inhibitor of apoptosis protein-like isoform X1 [K16060]
* DNM1L (121332910): dynamin-1-like protein isoform X1 [K17065; EC 3.6.5.5]
* DHX33 (121345701): LOW QUALITY PROTEIN: ATP-dependent RNA helicase DHX33 [K17820; EC 5.6.2.6]
* ATG16L1 (121341129): autophagy-related protein 16-1 isoform X1 [K17890]
* MCU (121336099): calcium uniporter protein, mitochondrial [K20858]
* 121336803: NACHT, LRR and PYD domains-containing protein 12 [K20865]
* NEK7 (121344555): serine/threonine-protein kinase Nek7 [K20876; EC 2.7.11.34]
* ANTXRL (121341809): anthrax toxin receptor [K20909]
* ANTXR1 (121346720): anthrax toxin receptor [K20909]
* ANTXR2 (121348178): anthrax toxin receptor [K20909]
* TXNIP (121335687): thioredoxin-interacting protein [K20910]
* TP53BP1 (121343554): tumor suppressor p53-binding protein 1 [K20915]
* 121347485: beta-defensin 4 [K21100]
* MFN1 (121336496): mitofusin 1 [K21356; EC 3.6.5.-]
* CYBB (121333459): NADPH oxidase 2 [K21421; EC 1.-.-.-]
* PKN2 (121344942): LOW QUALITY PROTEIN: serine/threonine-protein kinase N2 [K23691; EC 2.7.11.13]
